Organism: Dyella tabacisoli. Proteins placed by automatic annotation (unreviewed entries).

Sub-pathway: CDP-diacylglycerol from sn-glycerol 3-phosphate
Step 1 of 3: glycerol-3-phosphate 1-O-acyltransferase (EC 2.3.1.15). Genes: plsB (DVJ77_07730, A0A369UNU5)
  sn-glycerol 3-phosphate + an acyl-CoA = a 1-acyl-sn-glycero-3-phosphate + CoA [RHEA:15325]
Step 3 of 3: phosphatidate cytidylyltransferase (EC 2.7.7.41). Genes: DVJ77_10830 (A0A369UM33)
  a 1,2-diacyl-sn-glycero-3-phosphate + CTP + H(+) = a CDP-1,2-diacyl-sn-glycerol + diphosphate [RHEA:16229]

Pathway: CDP-diacylglycerol biosynthesis (phospholipid metabolism) in Dyella tabacisoli.
